One subsystem of Xam_void_CSM_workspace (davidoctaviobotero/Xpm_metabolic_model), a genome-scale metabolic model of Xanthomonas phaseoli pv. manihotis str. CIO151: 4 reactions and 5 genes.
The model file names no subsystems; reactions are grouped by the subsystem or pathway that their identifiers have in BiGG, VMH, KEGG or MetaCyc, so a group may be only a fragment of its pathway.

1. 2-C-methyl-D-erythritol 4-phosphate cytidylyltransferase, EC 2.7.7.60
   Diphosphate + 4-(cytidine 5'-diphospho)-2-C-methyl-D-erythritol ⇌ H+ + CTP C9H12N3O14P3 + 2-C-methyl-D-erythritol 4-phosphate  (cytosol)
   Genes: 1185660.4.peg.1763

2. Isopentenyl-diphosphate synthase, EC 1.17.1.2
   H+ + Nicotinamide adenine dinucleotide phosphate - reduced + 1-hydroxy-2-methyl-2-(E)-butenyl 4-diphosphate → H2O + Nicotinamide adenine dinucleotide phosphate + Isopentenyl diphosphate  (cytosol)
   Genes: 1185660.4.peg.2972

3. Farnesyl pyrophosphate synthase, chloroplast, EC 2.5.1.10
   Geranyl diphosphate + Isopentenyl diphosphate → Diphosphate + Farnesyl diphosphate  (cytosol)
   Genes: ((1185660.4.peg.2670 or 1185660.4.peg.3117) and (1185660.4.peg.3117 or 1185660.4.peg.2670) and (1185660.4.peg.2670 or 1185660.4.peg.3117) and unknown gene) or (1185660.4.peg.3117 or 1185660.4.peg.2670)

4. 2-C-methyl-D-erythritol 2,4-cyclodiphosphate synthase, EC 4.6.1.12
   CMP C9H12N3O8P + 2-C-methyl-D-erythritol 2,4-cyclodiphosphate ⇌ 2-phospho-4-(cytidine 5'-diphospho)-2-C-methyl-D-erythritol  (cytosol)
   Genes: 1185660.4.peg.1764

Genes: 1185660.4.peg.1763, 1185660.4.peg.2670, 1185660.4.peg.3117, 1185660.4.peg.2972, 1185660.4.peg.1764

Subsystem: Biosynthesis of steroids